LPS core biosynthesis in Chryseobacterium polytrichastri

Class: Bacterial outer membrane biogenesis. Proteins placed by automatic annotation (unreviewed entries).

Member: lipid IVA 3-deoxy-D-manno-octulosonic acid transferase (EC 2.4.99.12). Genes: SAMN05444267_101974 (A0A1M7BFI7)
  lipid IVA (E. coli) + CMP-3-deoxy-beta-D-manno-octulosonate = alpha-Kdo-(2->6)-lipid IVA (E. coli) + CMP + H(+) [RHEA:28066]
